UDP-alpha-D-glucuronate biosynthesis in Alteromonas aestuariivivens

Class: Nucleotide-sugar biosynthesis. Proteins placed by automatic annotation (unreviewed entries).

Sub-pathway: UDP-alpha-D-glucuronate from UDP-alpha-D-glucose
Step 1 of 1: UDP-glucose 6-dehydrogenase (EC 1.1.1.22). Genes: DXV75_14260 (A0A3D8M407), DXV75_06055 (A0A3D8M9B2)
  UDP-alpha-D-glucose + 2 NAD(+) + H2O = UDP-alpha-D-glucuronate + 2 NADH + 3 H(+) [RHEA:23596]
